Transferases: transferring nitrogenous groups (EC 2.6) in the metabolic network rhea_FRATT of Francisella tularensis subsp. tularensis (strain SCHU S4 / Schu 4)

- glutamine--fructose-6-phosphate transaminase (isomerizing): beta-D-fructose 6-phosphate + L-glutamine <=> alpha-D-glucosamine 6-phosphate + L-glutamate [generic compartment 1]. Genes: FTT_0388. EC 2.6.1.16
